Organism: Oryctes borbonicus. Proteins placed by automatic annotation (unreviewed entries).

Sub-pathway: (R)-mevalonate from acetyl-CoA
Step 2 of 3: hydroxymethylglutaryl-CoA synthase (EC 2.3.3.10). Genes: AMK59_1292 (A0A0T6BFF8)
  acetoacetyl-CoA + acetyl-CoA + H2O = (3S)-3-hydroxy-3-methylglutaryl-CoA + CoA + H(+) [RHEA:10188]

Pathway: (R)-mevalonate biosynthesis (metabolic intermediate biosynthesis) in Oryctes borbonicus.
